# Purine metabolism - Thermochaetoides thermophila
KEGG pathway cthr00230
Organism: Thermochaetoides thermophila (Eukaryotes > Fungi > Ascomycetes > Sordariomycetes)
Projected from a reference pathway through KEGG orthologs, so not all of it need apply to this organism.
Class: Metabolism > Nucleotide metabolism

De novo purine biosynthesis, PRPP + glutamine => IMP (module M00048, complete in this genome)
(1) 5-Phospho-alpha-D-ribose 1-diphosphate + L-Glutamine => 5-Phosphoribosylamine. 5-Phosphoribosylamine + Diphosphate + L-Glutamate <=> L-Glutamine + 5-Phospho-alpha-D-ribose 1-diphosphate + H2O (R01072, EC 2.4.2.14). Catalysed by amidophosphoribosyltransferase: CTHT_0062440.
(2) 5-Phosphoribosylamine => 5'-Phosphoribosylglycinamide. ATP + 5-Phosphoribosylamine + Glycine <=> ADP + Orthophosphate + 5'-Phosphoribosylglycinamide (R04144, EC 6.3.4.13). Catalysed by phosphoribosylamine--glycine ligase / phosphoribosylformylglycinamidine cyclo-ligase: CTHT_0070180.
(3) 5'-Phosphoribosylglycinamide => 5'-Phosphoribosyl-N-formylglycinamide. 10-Formyltetrahydrofolate + 5'-Phosphoribosylglycinamide <=> Tetrahydrofolate + 5'-Phosphoribosyl-N-formylglycinamide (R04325, EC 2.1.2.2). Catalysed by phosphoribosylglycinamide formyltransferase: CTHT_0069060.
(4) 5'-Phosphoribosyl-N-formylglycinamide => 2-(Formamido)-N1-(5'-phosphoribosyl)acetamidine. ATP + 5'-Phosphoribosyl-N-formylglycinamide + L-Glutamine + H2O <=> ADP + Orthophosphate + 2-(Formamido)-N1-(5'-phosphoribosyl)acetamidine + L-Glutamate (R04463, EC 6.3.5.3). Catalysed by phosphoribosylformylglycinamidine synthase: CTHT_0031290.
(5) 2-(Formamido)-N1-(5'-phosphoribosyl)acetamidine => Aminoimidazole ribotide. ATP + 2-(Formamido)-N1-(5'-phosphoribosyl)acetamidine <=> ADP + Orthophosphate + Aminoimidazole ribotide (R04208, EC 6.3.3.1). Catalysed by phosphoribosylamine--glycine ligase / phosphoribosylformylglycinamidine cyclo-ligase: CTHT_0070180.
(6) Aminoimidazole ribotide => 5-Carboxyamino-1-(5-phospho-D-ribosyl)imidazole. Reaction R07404. No gene is listed for this step.
(7) 5-Carboxyamino-1-(5-phospho-D-ribosyl)imidazole <=> 1-(5-Phospho-D-ribosyl)-5-amino-4-imidazolecarboxylate. Reaction R07405. No gene is listed for this step.
* Alternative to steps 6-7: Aminoimidazole ribotide <=> 1-(5-Phospho-D-ribosyl)-5-amino-4-imidazolecarboxylate. 1-(5-Phospho-D-ribosyl)-5-amino-4-imidazolecarboxylate <=> Aminoimidazole ribotide + CO2 (R04209, EC 4.1.1.21). Catalysed by phosphoribosylaminoimidazole carboxylase: CTHT_0054820.
(8) 1-(5-Phospho-D-ribosyl)-5-amino-4-imidazolecarboxylate <=> 1-(5'-Phosphoribosyl)-5-amino-4-(N-succinocarboxamide)-imidazole. ATP + 1-(5-Phospho-D-ribosyl)-5-amino-4-imidazolecarboxylate + L-Aspartate <=> ADP + Orthophosphate + 1-(5'-Phosphoribosyl)-5-amino-4-(N-succinocarboxamide)-imidazole (R04591, EC 6.3.2.6). Catalysed by phosphoribosylaminoimidazole-succinocarboxamide synthase: CTHT_0064510.
(9) 1-(5'-Phosphoribosyl)-5-amino-4-(N-succinocarboxamide)-imidazole <=> 1-(5'-Phosphoribosyl)-5-amino-4-imidazolecarboxamide. 1-(5'-Phosphoribosyl)-5-amino-4-(N-succinocarboxamide)-imidazole <=> Fumarate + 1-(5'-Phosphoribosyl)-5-amino-4-imidazolecarboxamide (R04559, EC 4.3.2.2). Catalysed by adenylosuccinate lyase: CTHT_0024020.
(10) 1-(5'-Phosphoribosyl)-5-amino-4-imidazolecarboxamide => 1-(5'-Phosphoribosyl)-5-formamido-4-imidazolecarboxamide. 10-Formyltetrahydrofolate + 1-(5'-Phosphoribosyl)-5-amino-4-imidazolecarboxamide <=> Tetrahydrofolate + 1-(5'-Phosphoribosyl)-5-formamido-4-imidazolecarboxamide (R04560, EC 2.1.2.3). Catalysed by phosphoribosylaminoimidazolecarboxamide formyltransferase / IMP cyclohydrolase: CTHT_0057880.
(11) 1-(5'-Phosphoribosyl)-5-formamido-4-imidazolecarboxamide <=> IMP. IMP + H2O <=> 1-(5'-Phosphoribosyl)-5-formamido-4-imidazolecarboxamide (R01127, EC 3.5.4.10). Catalysed by phosphoribosylaminoimidazolecarboxamide formyltransferase / IMP cyclohydrolase: CTHT_0057880.

Adenine ribonucleotide biosynthesis, IMP => ADP,ATP (module M00049, complete in this genome)
(1) IMP => N6-(1,2-Dicarboxyethyl)-AMP. GTP + IMP + L-Aspartate <=> GDP + Orthophosphate + N6-(1,2-Dicarboxyethyl)-AMP (R01135, EC 6.3.4.4). Catalysed by adenylosuccinate synthase: CTHT_0026290.
(2) N6-(1,2-Dicarboxyethyl)-AMP => AMP. N6-(1,2-Dicarboxyethyl)-AMP <=> Fumarate + AMP (R01083, EC 4.3.2.2). Catalysed by adenylosuccinate lyase: CTHT_0024020.
(3) AMP <=> ADP. ATP + AMP <=> 2 ADP (R00127, EC 2.7.4.3). Catalysed by adenylate kinase: CTHT_0005050; adenylate kinase: CTHT_0028060. Alternatively: Nucleoside triphosphate + AMP <=> NDP + ADP (R00333, EC 2.7.4.10). Catalysed by nucleoside-triphosphate--adenylate kinase: CTHT_0073460.
(4) ADP <=> ATP. ATP + NDP <=> ADP + Nucleoside triphosphate (R00331, EC 2.7.4.6). Catalysed by nucleoside-diphosphate kinase: CTHT_0064950.

Guanine ribonucleotide biosynthesis, IMP => GDP,GTP (module M00050, complete in this genome)
(1) IMP => Xanthosine 5'-phosphate. IMP + NAD+ + H2O <=> Xanthosine 5'-phosphate + NADH + H+ (R01130, EC 1.1.1.205). Catalysed by IMP dehydrogenase: CTHT_0060430.
(2) Xanthosine 5'-phosphate => GMP. ATP + Xanthosine 5'-phosphate + Ammonia <=> AMP + Diphosphate + GMP (R01230, EC 6.3.5.2). Catalysed by GMP synthase (glutamine-hydrolysing): CTHT_0036600. Alternatively: ATP + Xanthosine 5'-phosphate + L-Glutamine + H2O <=> AMP + Diphosphate + GMP + L-Glutamate (R01231, EC 6.3.5.2). Catalysed by GMP synthase (glutamine-hydrolysing): CTHT_0036600.
(3) GMP <=> GDP. ATP + GMP <=> ADP + GDP (R00332, EC 2.7.4.8). Catalysed by guanylate kinase: CTHT_0035690.
(4) GDP <=> GTP. ATP + GDP <=> ADP + GTP (R00330, EC 2.7.4.6). Catalysed by nucleoside-diphosphate kinase: CTHT_0064950.

Deoxyribonucleotide biosynthesis, ADP/GDP/CDP/UDP => dATP/dGTP/dCTP/dUTP (module M00053, complete in this genome)
(1) ADP => dADP. dADP + Thioredoxin disulfide + H2O <=> Thioredoxin + ADP (R02017, EC 1.17.4.1). Catalysed by ribonucleoside-diphosphate reductase subunit M1: CTHT_0007080; ribonucleoside-diphosphate reductase subunit M2: CTHT_0071060.
(2) dADP <=> dATP. ATP + dADP <=> ADP + dATP (R01137, EC 2.7.4.6). Catalysed by nucleoside-diphosphate kinase: CTHT_0064950.
(3) New starting compound: GDP => dGDP. dGDP + Thioredoxin disulfide + H2O <=> GDP + Thioredoxin (R02019, EC 1.17.4.1). Catalysed by ribonucleoside-diphosphate reductase subunit M1: CTHT_0007080; ribonucleoside-diphosphate reductase subunit M2: CTHT_0071060.
(4) dGDP <=> dGTP. ATP + dGDP <=> ADP + dGTP (R01857, EC 2.7.4.6). Catalysed by nucleoside-diphosphate kinase: CTHT_0064950.
(5) New starting compound: CDP => dCDP. dCDP + Thioredoxin disulfide + H2O <=> Thioredoxin + CDP (R02024, EC 1.17.4.1). Catalysed by ribonucleoside-diphosphate reductase subunit M1: CTHT_0007080; ribonucleoside-diphosphate reductase subunit M2: CTHT_0071060.
(6) dCDP => dCTP. ATP + dCDP <=> ADP + dCTP (R02326, EC 2.7.4.6). Catalysed by nucleoside-diphosphate kinase: CTHT_0064950.
(7) New starting compound: UDP => dUDP. dUDP + Thioredoxin disulfide + H2O <=> Thioredoxin + UDP (R02018, EC 1.17.4.1). Catalysed by ribonucleoside-diphosphate reductase subunit M1: CTHT_0007080; ribonucleoside-diphosphate reductase subunit M2: CTHT_0071060.
(8) dUDP => dUTP. ATP + dUDP <=> ADP + dUTP (R02331, EC 2.7.4.6). Catalysed by nucleoside-diphosphate kinase: CTHT_0064950.

Adenine ribonucleotide degradation, AMP => Urate (module M00958, partly present)
(1) AMP => IMP. AMP + H2O <=> IMP + Ammonia (R00181, EC 3.5.4.6). Catalysed by AMP deaminase: CTHT_0003200.
(2) IMP => Inosine. IMP + H2O <=> Inosine + Orthophosphate (R01126, EC 3.1.3.5, 3.1.3.99, 3.1.3.-). Catalysed by 5'/3'-nucleotidase: CTHT_0020420; IMP and pyridine-specific 5'-nucleotidase: CTHT_0011740.
(3) From the substrate of step 1: AMP => Adenosine. AMP + H2O <=> Adenosine + Orthophosphate (R00183, EC 3.1.3.5). Catalysed by 5'/3'-nucleotidase: CTHT_0020420.
(4) Adenosine => Inosine. Adenosine + H2O <=> Inosine + Ammonia (R01560, EC 3.5.4.4). Catalysed by adenosine deaminase CECR1: CTHT_0041000.
(5) Inosine <=> Hypoxanthine. Reaction R01863. No gene is listed for this step.
(6) Hypoxanthine => Xanthine. Hypoxanthine + NAD+ + H2O <=> Xanthine + NADH + H+ (R01768, EC 1.17.1.4). Catalysed by xanthine dehydrogenase/oxidase: CTHT_0001520. Alternatively: Hypoxanthine + Oxygen + H2O <=> Xanthine + Hydrogen peroxide (R01769, EC 1.17.3.2). Catalysed by xanthine dehydrogenase/oxidase: CTHT_0001520.
(7) Xanthine => Urate. Xanthine + NAD+ + H2O <=> Urate + NADH + H+ (R02103, EC 1.17.1.4). Catalysed by xanthine dehydrogenase/oxidase: CTHT_0001520. Alternatively: Xanthine + H2O + Oxygen <=> Urate + Hydrogen peroxide (R02107, EC 1.17.3.2). Catalysed by xanthine dehydrogenase/oxidase: CTHT_0001520.

Purine degradation, xanthine => urea (module M00546, partly present)
(1) Xanthine => Urate. Reaction R02103 (CTHT_0001520), as in step 7 of module M00958. Alternatively: Reaction R02107 (CTHT_0001520), as in step 7 of module M00958.
(2) Urate => 5-Hydroxyisourate. Urate + Oxygen + H2O <=> 5-Hydroxyisourate + Hydrogen peroxide (R02106, EC 1.7.3.3). Catalysed by urate oxidase: CTHT_0071370.
(3) 5-Hydroxyisourate => 5-Hydroxy-2-oxo-4-ureido-2,5-dihydro-1H-imidazole-5-carboxylate. 5-Hydroxyisourate + H2O <=> 5-Hydroxy-2-oxo-4-ureido-2,5-dihydro-1H-imidazole-5-carboxylate (R06601, EC 3.5.2.17). Catalysed by 5-hydroxyisourate hydrolase: CTHT_0061640.
(4) 5-Hydroxy-2-oxo-4-ureido-2,5-dihydro-1H-imidazole-5-carboxylate => (S)-Allantoin. Reaction R06604. No gene is listed for this step.
(5) (S)-Allantoin <=> Allantoate. (S)-Allantoin + H2O <=> Allantoate (R02425, EC 3.5.2.5). Catalysed by allantoinase: CTHT_0016720.
(6) Allantoate <=> Urea. Allantoate + H2O <=> (S)-Ureidoglycolate + Urea (R02422, EC 3.5.3.4). Catalysed by allantoicase: CTHT_0002780.

Guanine ribonucleotide degradation, GMP => Urate (module M00959, partly present)
(1) GMP => Guanosine. GMP + H2O <=> Guanosine + Orthophosphate (R01227, EC 3.1.3.5). Catalysed by 5'/3'-nucleotidase: CTHT_0020420.
(2) Guanosine <=> Guanine. Reaction R02147. No gene is listed for this step.
(3) Guanine => Xanthine. Guanine + H2O <=> Xanthine + Ammonia (R01676, EC 3.5.4.3). Catalysed by guanine deaminase: CTHT_0037730.
(4) Xanthine => Urate. Reaction R02103 (CTHT_0001520), as in step 7 of module M00958. Alternatively: Reaction R02107 (CTHT_0001520), as in step 7 of module M00958.

Further reactions
* D-Ribose 5-phosphate => 5-Phospho-alpha-D-ribose 1-diphosphate. ATP + D-Ribose 5-phosphate <=> AMP + 5-Phospho-alpha-D-ribose 1-diphosphate (R01049, EC 2.7.6.1). Catalysed by ribose-phosphate pyrophosphokinase: CTHT_0004740, CTHT_0035470, CTHT_0032280, CTHT_0066300.
* 1-(5'-Phosphoribosyl)-5-amino-4-imidazolecarboxamide <=> 5-Amino-4-imidazolecarboxyamide. 1-(5'-Phosphoribosyl)-5-amino-4-imidazolecarboxamide + Diphosphate <=> 5-Amino-4-imidazolecarboxyamide + 5-Phospho-alpha-D-ribose 1-diphosphate (R04378, EC 2.4.2.7). Catalysed by adenine phosphoribosyltransferase: CTHT_0058720.
* dAMP <=> dADP. ATP + dAMP <=> ADP + dADP (R01547, EC 2.7.4.3). Catalysed by adenylate kinase: CTHT_0005050; adenylate kinase: CTHT_0028060.
* dAMP <=> Deoxyadenosine. dAMP + H2O <=> Deoxyadenosine + Orthophosphate (R02088, EC 3.1.3.5, 3.1.3.89). Catalysed by 5'/3'-nucleotidase: CTHT_0020420; 5'-deoxynucleotidase: CTHT_0036300.
* Deoxyadenosine => Deoxyinosine. Deoxyadenosine + H2O <=> Deoxyinosine + Ammonia (R02556, EC 3.5.4.4). Catalysed by adenosine deaminase CECR1: CTHT_0041000.
* Adenine => 8-Hydroxyadenine. Adenine + NAD+ + H2O <=> 8-Hydroxyadenine + NADH + H+ (R12987, EC 1.17.1.4). Catalysed by xanthine dehydrogenase/oxidase: CTHT_0001520.
* 8-Hydroxyadenine => 2,8-Dihydroxyadenine. 8-Hydroxyadenine + NAD+ + H2O <=> 2,8-Dihydroxyadenine + NADH + H+ (R12988, EC 1.17.1.4). Catalysed by xanthine dehydrogenase/oxidase: CTHT_0001520.
* 8-Hydroxyadenine => 2,8-Dihydroxyadenine. 8-Hydroxyadenine + H2O + Oxygen <=> 2,8-Dihydroxyadenine + Hydrogen peroxide (R12990, EC 1.17.3.2). Catalysed by xanthine dehydrogenase/oxidase: CTHT_0001520.
* Adenine => 8-Hydroxyadenine. Adenine + H2O + Oxygen <=> 8-Hydroxyadenine + Hydrogen peroxide (R12989, EC 1.17.3.2). Catalysed by xanthine dehydrogenase/oxidase: CTHT_0001520.
* AMP <=> Adenine. AMP + Diphosphate <=> Adenine + 5-Phospho-alpha-D-ribose 1-diphosphate (R00190, EC 2.4.2.7). Catalysed by adenine phosphoribosyltransferase: CTHT_0058720.
* Adenosine <=> AMP. ATP + Adenosine <=> ADP + AMP (R00185, EC 2.7.1.20). Catalysed by adenosine kinase: CTHT_0023100.
* Xanthosine 5'-phosphate => Xanthosine. Xanthosine 5'-phosphate + H2O <=> Xanthosine + Orthophosphate (R02719, EC 3.1.3.5). Catalysed by 5'/3'-nucleotidase: CTHT_0020420.
* (S)-Ureidoglycolate <=> Urea + Glyoxylate. (S)-Ureidoglycolate <=> Glyoxylate + Urea (R00776, EC 4.3.2.3). Catalysed by ureidoglycolate lyase: CTHT_0046340.
* Urea => HCO3- + Ammonia. Urea + 2 H2O <=> HCO3- + 2 Ammonia (R13420, EC 3.5.1.5). Catalysed by urease: CTHT_0060560.
* ADP => AMP. ADP + H2O <=> AMP + Orthophosphate (R00122, EC 3.6.1.5). Catalysed by Golgi apyrase: CTHT_0033950.
* ADP => P1,P4-Bis(5'-adenosyl)tetraphosphate. ADP + ATP <=> Orthophosphate + P1,P4-Bis(5'-adenosyl)tetraphosphate (R00126, EC 2.7.7.53). Catalysed by sulfate adenylyltransferase (ADP) / ATP adenylyltransferase: CTHT_0021850.
* ATP => ADP. ATP + H2O <=> ADP + Orthophosphate (R00086, EC 3.6.1.5). Catalysed by Golgi apyrase: CTHT_0033950.
* ATP => 3',5'-Cyclic AMP. ATP <=> 3',5'-Cyclic AMP + Diphosphate (R00089, EC 4.6.1.1). Catalysed by adenylate cyclase: CTHT_0056850.
* GDP => GMP. GDP + H2O <=> GMP + Orthophosphate (R00328, EC 3.6.1.5). Catalysed by Golgi apyrase: CTHT_0033950.
* dGTP => dGMP. dGTP + H2O <=> dGMP + Diphosphate (R01855, EC 3.6.1.-). Catalysed by XTP/dITP diphosphohydrolase: CTHT_0028050.
* dGMP <=> Deoxyguanosine. dGMP + H2O <=> Deoxyguanosine + Orthophosphate (R01968, EC 3.1.3.5, 3.1.3.89). Catalysed by 5'/3'-nucleotidase: CTHT_0020420; 5'-deoxynucleotidase: CTHT_0036300.
* dGMP <=> dGDP. ATP + dGMP <=> ADP + dGDP (R02090, EC 2.7.4.8). Catalysed by guanylate kinase: CTHT_0035690.
* N6-Succino-2-amino-2'-deoxyadenylate => dZMP. N6-Succino-2-amino-2'-deoxyadenylate <=> dZMP + Fumarate (R12851, EC 4.3.2.2). Catalysed by adenylosuccinate lyase: CTHT_0024020.
* dZMP => dZDP. dZMP + ATP <=> dZDP + ADP (R12852, EC 2.7.4.8). Catalysed by guanylate kinase: CTHT_0035690.
* dZDP => dZTP. dZDP + ATP <=> dZTP + ADP (R12853, EC 2.7.4.6). Catalysed by nucleoside-diphosphate kinase: CTHT_0064950.
* GTP => GDP. GTP + H2O <=> GDP + Orthophosphate (R00335, EC 3.6.1.5). Catalysed by Golgi apyrase: CTHT_0033950.
* Guanosine 3'-diphosphate 5'-triphosphate <=> Guanosine 3',5'-bis(diphosphate). Guanosine 3'-diphosphate 5'-triphosphate + H2O <=> Guanosine 3',5'-bis(diphosphate) + Orthophosphate (R03409, EC 3.6.1.11). Catalysed by exopolyphosphatase: CTHT_0035580.
* GTP => 3',5'-Cyclic GMP. GTP <=> 3',5'-Cyclic GMP + Diphosphate (R00434, EC 4.6.1.1). Catalysed by adenylate cyclase: CTHT_0056850.
* P1,P3-Bis(5'-adenosyl) triphosphate => ADP. P1,P3-Bis(5'-adenosyl) triphosphate + H2O <=> ADP + AMP (R00187, EC 3.6.1.29). Catalysed by bis(5'-adenosyl)-triphosphatase: CTHT_0032930.
* ITP => IDP. ITP + H2O <=> IDP + Orthophosphate (R00719, EC 3.6.1.5). Catalysed by Golgi apyrase: CTHT_0033950.
* IDP <=> ITP. ATP + IDP <=> ADP + ITP (R00722, EC 2.7.4.6). Catalysed by nucleoside-diphosphate kinase: CTHT_0064950.
* ITP => IMP. ITP + H2O <=> IMP + Diphosphate (R00720, EC 3.6.1.66). Catalysed by XTP/dITP diphosphohydrolase: CTHT_0028050.
* IDP => IMP. IDP + H2O <=> IMP + Orthophosphate (R00961, EC 3.6.1.5). Catalysed by Golgi apyrase: CTHT_0033950.
* ADP-ribose => D-Ribose 5-phosphate. ADP-ribose + H2O <=> AMP + D-Ribose 5-phosphate (R01054, EC 3.6.1.13, 3.6.1.-). Catalysed by ADP-ribose diphosphatase: CTHT_0004250, CTHT_0021670.
* ADP-ribose => alpha-D-Ribose 1-phosphate. ADP-ribose + H2O <=> alpha-D-Ribose 1-phosphate + AMP (R01885, EC 3.6.1.21). Catalysed by ADP-sugar diphosphatase: CTHT_0004240.
* alpha-D-Ribose 1-phosphate <=> D-Ribose 5-phosphate (R01057, EC 5.4.2.2). Catalysed by phosphoglucomutase: CTHT_0010310.
* XTP => Xanthosine 5'-phosphate. XTP + H2O <=> Xanthosine 5'-phosphate + Diphosphate (R02720, EC 3.6.1.66). Catalysed by XTP/dITP diphosphohydrolase: CTHT_0028050.
* dIDP <=> dITP. ATP + dIDP <=> ADP + dITP (R03530, EC 2.7.4.6). Catalysed by nucleoside-diphosphate kinase: CTHT_0064950.
* dITP => 2'-Deoxyinosine 5'-phosphate. dITP + H2O <=> 2'-Deoxyinosine 5'-phosphate + Diphosphate (R03531, EC 3.6.1.66). Catalysed by XTP/dITP diphosphohydrolase: CTHT_0028050.
* 3'-AMP => Adenosine. 3'-AMP + H2O <=> Adenosine + Orthophosphate (R01562, EC 3.1.3.6). Catalysed by 5'/3'-nucleotidase: CTHT_0020420.
* Guanosine 3'-phosphate => Guanosine. Guanosine 3'-phosphate + H2O <=> Guanosine + Orthophosphate (R02148, EC 3.1.3.6). Catalysed by 5'/3'-nucleotidase: CTHT_0020420.
* Sulfate => Adenylyl sulfate. ATP + Sulfate <=> Diphosphate + Adenylyl sulfate (R00529, EC 2.7.7.4). Catalysed by sulfate adenylyltransferase: CTHT_0012040; 3'-phosphoadenosine 5'-phosphosulfate synthase: CTHT_0059340.
* Adenylyl sulfate => 3'-Phosphoadenylyl sulfate. ATP + Adenylyl sulfate <=> ADP + 3'-Phosphoadenylyl sulfate (R00509, EC 2.7.1.25). Catalysed by 3'-phosphoadenosine 5'-phosphosulfate synthase: CTHT_0059340.
* Adenylyl sulfate => P1,P4-Bis(5'-adenosyl)tetraphosphate. Adenylyl sulfate + ATP <=> Sulfate + P1,P4-Bis(5'-adenosyl)tetraphosphate (R01618, EC 2.7.7.53). Catalysed by sulfate adenylyltransferase (ADP) / ATP adenylyltransferase: CTHT_0021850.

Modules complete in this genome
* De novo purine biosynthesis, PRPP + glutamine => IMP (M00048)
* Adenine ribonucleotide biosynthesis, IMP => ADP,ATP (M00049)
* Guanine ribonucleotide biosynthesis, IMP => GDP,GTP (M00050)
* Deoxyribonucleotide biosynthesis, ADP/GDP/CDP/UDP => dATP/dGTP/dCTP/dUTP (M00053)
* PRPP biosynthesis, ribose-5P => PRPP (M00005)
